A KEGG organism pathway
Organism: Bacteroides difficilis (Prokaryotes > Bacteria > Bacteroidota > Bacteroides)
Genes are placed on KEGG's reference pathway by orthology. The organism may not use every step.
Only part of this genome's gene assignments is listed here.

## Reactions
D-Glucuronate <=> D-Fructuronate (R01482, EC 5.3.1.12). Catalysed by glucuronate isomerase: uxaC (ACNOGP_15345).
D-Galacturonate <=> D-Tagaturonate (R01983, EC 5.3.1.12). Catalysed by glucuronate isomerase: uxaC.
L-Xylulose 1-phosphate <=> Glycerone phosphate + Glycolaldehyde (R01785, EC 4.1.2.19). Catalysed by rhamnulose-1-phosphate aldolase: rhaD (ACNOGP_01575).
D-Xylose <=> D-Xylulose (R01432, EC 5.3.1.5). Catalysed by xylose isomerase: xylA (ACNOGP_14520).
D-Arabinose <=> D-Ribulose (R01577, EC 5.3.1.3). Catalysed by L-fucose/D-arabinose isomerase: fucI (ACNOGP_12745).
L-Arabinose <=> L-Ribulose (R01761, EC 5.3.1.4). Catalysed by L-arabinose isomerase: ACNOGP_05435.

This pathway is Pentose and glucuronate interconversions - Bacteroides difficilis.
KEGG pathway bds00040
Class: Metabolism > Carbohydrate metabolism
